Lactobacillus sp. N15.MGS-260 (Tjmoutinho/Lactobacillus): Purine metabolism
Organism: Lactobacillus sp.
16 reactions and 9 genes.
The model file names no subsystems; reactions are grouped by the subsystem or pathway that their identifiers have in BiGG, VMH, KEGG or MetaCyc, so a group may be only a fragment of its pathway.

- H2O + Guanosine 3',5'-bis(diphosphate) => PPi + GDP in the cytosol. guanosine-3',5'-bis(diphosphate) 3'-diphosphohydrolase (EC 3.1.7.2), encoded by 1637506_._3_._peg_._1120 or 1637506_._3_._peg_._487.
- ATP + AMP + H+ <=> 2 ADP in the cytosol. ATP:AMP phosphotransferase (EC 2.7.4.3), encoded by 1637506_._3_._peg_._755.
- GTP + trdrd => H2O + dGTP + trdox in the cytosol. 2'-Deoxyguanosine 5'-triphosphate:oxydized-thioredoxin 2'-oxidoreductase (EC 1.17.4.2), encoded by 1637506_._3_._peg_._1824.
- ATP + dGDP <=> ADP + dGTP in the cytosol. ATP:dGDP phosphotransferase (EC 2.7.4.6), encoded by 1637506_._3_._peg_._684.
- 5-Hydroxy-2-oxo-4-ureido-2,5-dihydro-1H-imidazole-5-carboxylate => CO2 + (R)-Allantoin in the cytosol. rxn04457, no gene assigned.
- ATP + GDP <=> ADP + GTP in the cytosol. ATP:GDP phosphotransferase (EC 2.7.4.6), encoded by 1637506_._3_._peg_._684.
- ATP + H+ + dGMP <=> ADP + dGDP in the cytosol. ATP:(d)GMP phosphotransferase (EC 2.7.4.12, 2.7.4.8), encoded by 1637506_._3_._peg_._55 or 1637506_._3_._peg_._55.
- ATP + IDP <=> ADP + ITP in the cytosol. ATP:IDP phosphotransferase (EC 2.7.4.6), encoded by 1637506_._3_._peg_._684.
- H2O + ADPribose => AMP + 2 H+ + ribose-5-phosphate in the cytosol. ADPribose ribophosphohydrolase (EC 3.6.1.-, 3.6.1.13, 3.6.1.21), encoded by 1637506_._3_._peg_._1024.
- ADP + trdrd => H2O + dADP + trdox in the cytosol. 2'-Deoxyadenosine 5'-diphosphate:oxidized-thioredoxin 2'-oxidoreductase (EC 1.17.4.1), encoded by 1637506_._3_._peg_._52 or 1637506_._3_._peg_._53.
- ATP + H+ + dAMP <=> ADP + dADP in the cytosol. ATP:dAMP phosphotransferase (EC 2.7.4.11, 2.7.4.3), encoded by 1637506_._3_._peg_._755.
- ATP + dADP <=> ADP + dATP in the cytosol. ATP:dADP phosphotransferase (EC 2.7.4.6), encoded by 1637506_._3_._peg_._684.
- ATP + GTP <=> AMP + 2 H+ + Guanosine 5'-triphosphate,3'-diphosphate in the cytosol. ATP:GTP 3'-diphosphotransferase (EC 2.7.6.5), encoded by 1637506_._3_._peg_._1120 or 1637506_._3_._peg_._487.
- GDP + trdrd => H2O + dGDP + trdox in the cytosol. 2'-Deoxyguanosine 5'-diphosphate:oxidized-thioredoxin 2'-oxidoreductase (EC 1.17.4.1), encoded by 1637506_._3_._peg_._52 or 1637506_._3_._peg_._53.
- ATP + H+ + GMP <=> ADP + GDP in the cytosol. ATP:GMP phosphotransferase (EC 2.7.4.8), encoded by 1637506_._3_._peg_._55 or 1637506_._3_._peg_._55.
- ATP + trdrd => H2O + dATP + trdox in the cytosol. 2'-Deoxyadenosine 5'-triphosphate:oxydized-thioredoxin 2'-oxidoreductase (EC 1.17.4.2), encoded by 1637506_._3_._peg_._1824.